DNA replication in Rickettsia tamurae subsp. buchneri

Class: Genetic information processing. Proteins placed by automatic annotation (unreviewed entries).

Member: ribonucleoside-diphosphate reductase (EC 1.17.4.1). Genes: nrdE2 (REISMN_02025, A0A8E0WMH0), nrdB (REISMN_02040, A0A8E0WMS6)
  a 2'-deoxyribonucleoside 5'-diphosphate + [thioredoxin]-disulfide + H2O = a ribonucleoside 5'-diphosphate + [thioredoxin]-dithiol [RHEA:23252]
